Polypeptide chain elongation in Paradevosia tibetensis

Class: Protein biosynthesis. Proteins placed by automatic annotation (unreviewed entries).

Other members. Genes: efp (FNA67_07245, A0A5B9DLE2)
